Organism: Jeotgalibacillus proteolyticus. Proteins placed by automatic annotation (unreviewed entries).

Sub-pathway: CoA from (R)-pantothenate
Step 1 of 5: pantothenate kinase (EC 2.7.1.33). Genes: coaX (C4B60_20585, A0A2S5G6I2), coaA (C4B60_12200, A0A2S5GBR2)
  (R)-pantothenate + ATP = (R)-4'-phosphopantothenate + ADP + H(+) [RHEA:16373]
Step 3 of 5: phosphopantothenoylcysteine decarboxylase (EC 4.1.1.36); phosphopantothenate--cysteine ligase (CTP) (EC 6.3.2.5). Genes: coaBC (C4B60_01615, A0A2S5GGR6)
  N-[(R)-4-phosphopantothenoyl]-L-cysteine + H(+) = (R)-4'-phosphopantetheine + CO2 [RHEA:16793]
  (R)-4'-phosphopantothenate + L-cysteine + CTP = N-[(R)-4-phosphopantothenoyl]-L-cysteine + CMP + diphosphate + H(+) [RHEA:19397]
Step 4 of 5: pantetheine-phosphate adenylyltransferase (EC 2.7.7.3). Genes: coaD (C4B60_01915, A0A2S5GGR8)
  (R)-4'-phosphopantetheine + ATP + H(+) = 3'-dephospho-CoA + diphosphate [RHEA:19801]
Step 5 of 5: dephospho-CoA kinase (EC 2.7.1.24). Genes: coaE (C4B60_06010, A0A2S5GF06)
  3'-dephospho-CoA + ATP = ADP + CoA + H(+) [RHEA:18245]

Pathway: coenzyme A biosynthesis (cofactor biosynthesis) in Jeotgalibacillus proteolyticus.
